Nicotinate and nicotinamide metabolism in Martelella sp. AD-3
Subsystem of KBase model GCF_001578105.1, a genome-scale metabolic model of Martelella sp. AD-3. It holds 14 reactions and 14 genes.
The model file names no subsystems; reactions are grouped by the subsystem or pathway that their identifiers have in BiGG, VMH, KEGG or MetaCyc, so a group may be only a fragment of its pathway.

1. Nicotinamide ribonucleotide phosphohydrolase (rxn01670_c0), EC 3.1.3.5
   H2O + Nicotinamide ribonucleotide -> Phosphate + N-Ribosylnicotinamide  (cytosol)
   Genes: AZF01_RS03015

2. N-Ribosylnicotinamide:orthophosphate ribosyltransferase (rxn01646_c0), EC 2.4.2.1
   Phosphate + N-Ribosylnicotinamide <-> H+ + Nicotinamide + Ribose 1-phosphate  (cytosol)
   Genes: AZF01_RS02415

3. Nicotinamide amidohydrolase (rxn00938_c0), EC 3.5.1.19, 3.5.1.4
   H2O + Nicotinamide -> NH3 + Niacin  (cytosol)
   Genes: AZF01_RS13730

4. Nicotinate D-ribonucleoside:orthophosphate ribosyltransferase (rxn01647_c0), EC 2.4.2.1
   Phosphate + Nicotinate D-ribonucleoside <-> H+ + Niacin + Ribose 1-phosphate  (cytosol)
   Genes: AZF01_RS02415

5. Nicotinate D-ribonucleotide:diphosphate phosphoribosyltransferase (rxn01265_c0), EC 2.4.2.11
   PPi + Nicotinate ribonucleotide <-> PRPP + Niacin  (cytosol)
   Genes: AZF01_RS00100

6. Nicotinate-nucleotide:pyrophosphate phosphoribosyltransferase (carboxylating) (rxn02402_c0), EC 2.4.2.19
   H+ + PRPP + Quinolinate -> CO2 + PPi + Nicotinate ribonucleotide  (cytosol)
   Genes: AZF01_RS19710

7. Nicotinate D-ribonucleotide phosphohydrolase (rxn02400_c0), EC 3.1.3.5
   H2O + Nicotinate ribonucleotide -> Phosphate + Nicotinate D-ribonucleoside  (cytosol)
   Genes: AZF01_RS03015

8. ATP:nicotinamide-nucleotide adenylyltransferase (rxn02155_c0), EC 2.7.7.1, 2.7.7.18
   ATP + Nicotinate ribonucleotide <-> PPi + Deamido-NAD  (cytosol)
   Genes: AZF01_RS15835

9. Deamido-NAD+:L-glutamine amido-ligase (AMP-forming) (rxn00190_c0), EC 6.3.5.1
   H2O + ATP + L-Glutamine + Deamido-NAD -> NAD + PPi + AMP + L-Glutamate + 2 H+  (cytosol)
   Genes: AZF01_RS11255

10. deamido-NAD+:ammonia ligase (AMP-forming) (rxn00138_c0), EC 6.3.1.5, 6.3.5.1
   ATP + NH3 + Deamido-NAD -> NAD + PPi + AMP + 2 H+  (cytosol)
   Genes: AZF01_RS11255

11. NADPH:NAD+ oxidoreductase (B-specific) (rxn00083_c0), EC 1.6.1.1, 1.6.1.2, 1.6.1.3
   NAD + NADPH <-> NADH + NADP  (cytosol)
   Genes: AZF01_RS11610 or (AZF01_RS04300 and AZF01_RS04295) or AZF01_RS04305

12. ATP:NAD+ 2'-phosphotransferase (rxn00077_c0), EC 2.7.1.23
   ATP + NAD <-> NADP + ADP + H+  (cytosol)
   Genes: AZF01_RS11630

13. L-aspartate:oxygen oxidoreductase (rxn00338_c0), EC 1.4.3.16
   O2 + L-Aspartate -> H2O2 + H+ + Iminoaspartate  (cytosol)
   Genes: AZF01_RS19715

14. glycerone phosphate:iminosuccinate alkyltransferase (cyclizing) (rxn02988_c0), EC 2.5.1.72
   Glycerone-phosphate + Iminoaspartate -> 2 H2O + Phosphate + Quinolinate  (cytosol)
   Genes: AZF01_RS19720